Organism: Hymenobacter aquaticus. Proteins placed by automatic annotation (unreviewed entries).

Sub-pathway: (S)-malate from fumarate
Step 1 of 1: fumarate hydratase (EC 4.2.1.2). Genes: fumC (E5K00_13245, A0A4Z0PVE8)
  (S)-malate = fumarate + H2O [RHEA:12460]

Sub-pathway: oxaloacetate from (S)-malate (quinone route)
Step 1 of 1: malate dehydrogenase (quinone) (EC 1.1.5.4). Genes: mqo (E5K00_07440, A0A4Z0Q7A5)
  (S)-malate + a quinone = a quinol + oxaloacetate [RHEA:46012]

Sub-pathway: isocitrate from oxaloacetate
Step 1 of 2: citrate synthase (unknown stereospecificity) (EC 2.3.3.16); citrate (Si)-synthase (EC 2.3.3.1). Genes: E5K00_04550 (A0A4Z0Q4R5)
  oxaloacetate + acetyl-CoA + H2O = citrate + CoA + H(+) [RHEA:16845]
Step 2 of 2: aconitate hydratase (EC 4.2.1.3). Genes: E5K00_08935 (A0A4Z0Q5E6)
  citrate = D-threo-isocitrate [RHEA:10336]

Sub-pathway: succinate from succinyl-CoA (ligase route)
Step 1 of 1: succinate--CoA ligase (ADP-forming) (EC 6.2.1.5); succinate--CoA ligase (GDP-forming) (EC 6.2.1.4). Genes: sucC (E5K00_08570, A0A4Z0Q593), sucD (E5K00_11525, A0A4Z0Q8M9)
  succinate + ATP + CoA = succinyl-CoA + ADP + phosphate [RHEA:17661]
  GTP + succinate + CoA = succinyl-CoA + GDP + phosphate [RHEA:22120]

Pathway: tricarboxylic acid cycle (carbohydrate metabolism) in Hymenobacter aquaticus.
